Clusters of the STRING functional association network
Organism: Arabidopsis thaliana

Proteasome core complex: PAF2, PBD1, PAC1, PBF1, PAE2-2, PBG1
Mixed, incl. XPC-binding domain, and Ubiquilin: CML19, DDI1, NUB1, RAD23A, RAD23B, RAD4, DSK2B
Elongin complex, and F-box protein At5g50450/At1g67340-like: POSF21, MTI20.11, MNC17.5, MXI22.17, F7D19.22
Mixed, incl. RWD domain, and Protein import into peroxisome matrix: F4HTF3_ARATH, F4JAP8_ARATH, PEX4-2, PEX22, F15I1.1
Found in Skp1 protein family, and E3 ubiquitin-protein ligase SINA-like, plant: AT4G08535, AT4G02735, A8MRG8_ARATH, ASK16, ASK19, ASK6, ASK21, F4N21_21, K18L3.11, K18L3.9, K18L3.4, MQB2.12, ASK10-2, FBL19, ASK5-2, ASK17
E3 ubiquitin-protein ligase SINA-like, plant, and SKP1 component, POZ domain: A8MRG8_ARATH, ASK19, ASK6, F4N21_21, K18L3.11, K18L3.9, K18L3.4, MQB2.12, ASK10-2, ASK5-2, ASK17
E3 ubiquitin-protein ligase SINA-like, plant, and SKP1 component, POZ domain: ASK19, ASK6, F4N21_21, K18L3.11, K18L3.4, ASK5-2
Mixed, incl. 30S ribosomal protein S17, and Ribosomal protein S2, bacteria/mitochondria/plastid: RPS17, rps2, rps4-2, rps11, rps15, rps5, Q27GL4_ARATH, Q9LHN1_ARATH, RPS7B, RPS17B
BRISC complex: F8L10.14, F26P21.90, F26P21.80, MDH9.17, BRCC36A
AN1-like Zinc finger, and XPC-binding domain: SAP9, RAD23D, IAN1, SAP5, SAP13
Mixed, incl. Glucose-methanol-choline oxidoreductase, and Nuclear Receptor transcription pathway: F7A19.28, TPR9, TPR10, C7A10.30, Q93ZK1_ARATH, UBC28, TPR6, TPR12, PCR5, C17L7.230, PCR6
Glucose-methanol-choline oxidoreductase, and Proteasome binding: F7A19.28, C7A10.30, Q93ZK1_ARATH, UBC28, C17L7.230
Mixed, incl. Ribosomal protein S2, bacteria/mitochondria/plastid, and Ribosomal protein S7e: rps2, rps4-2, rps11, rps15, RPS7B
AIP/AIPL1/TTC9, and Nuclear Receptor transcription pathway: TPR9, TPR10, TPR6, PCR5, PCR6
Mixed, incl. UBX domain, and Ubiquitin-dependent ERAD pathway: Dl3755W, UFD1, F19K23.7, F22D16.11, F4I8C2_ARATH, PUX6, F4JCC9_ARATH, T27D20.13, PUX8, T4C9.30, F6I7.70, MVA3.11, T9J23.1, PUX16, CDC48A, PUX9, K24G6.2, HRD1B, PUX5, RAD23C, OS9, PUX4, PPT1, DER2.1, DER1, PUX15, PUX7, Q9C5C7_ARATH, PUX13, HRD3B, PNG1, K18J17.6, MVA3.10, MVA3.9, Q9LHN3_ARATH, PUX1, HRD3A, OTU2, PUX12, HRD1A, NPL41, CDC48E, C6L9.30, F13M7.16, CDC48D, T13C7.15, F3N11.2, CDC48C, T4C9.50, PUX3, F19H22.30, F16J13.220, CDC48B, DER2.2, PUX2, PUX11
UBX domain, and Ubiquitin-dependent ERAD pathway: Dl3755W, UFD1, F22D16.11, PUX6, F4JCC9_ARATH, PUX8, T4C9.30, T9J23.1, PUX16, CDC48A, PUX9, K24G6.2, HRD1B, PUX5, RAD23C, OS9, PUX4, PPT1, DER2.1, DER1, PUX15, PUX7, Q9C5C7_ARATH, PUX13, HRD3B, PNG1, K18J17.6, Q9LHN3_ARATH, PUX1, HRD3A, OTU2, PUX12, HRD1A, NPL41, CDC48E, C6L9.30, F13M7.16, CDC48D, F3N11.2, CDC48C, T4C9.50, PUX3, F19H22.30, F16J13.220, CDC48B, DER2.2, PUX2, PUX11
UBX domain, and VCP-NPL4-UFD1 AAA ATPase complex: Dl3755W, UFD1, PUX6, PUX8, T9J23.1, PUX16, CDC48A, PUX9, K24G6.2, PUX5, PUX4, PUX15, PUX7, Q9C5C7_ARATH, PUX13, Q9LHN3_ARATH, PUX1, OTU2, PUX12, NPL41, CDC48E, F13M7.16, CDC48D, PUX3, F19H22.30, PUX2, PUX11
UBX domain, and VCP-NPL4-UFD1 AAA ATPase complex: Dl3755W, UFD1, PUX6, PUX8, T9J23.1, CDC48A, PUX5, PUX4, PUX15, PUX7, PUX13, Q9LHN3_ARATH, PUX1, OTU2, NPL41, CDC48E, F13M7.16, CDC48D, PUX3, F19H22.30, PUX2, PUX11
VCP-NPL4-UFD1 AAA ATPase complex, and NPL4 family: Dl3755W, UFD1, T9J23.1, CDC48A, Q9LHN3_ARATH, OTU2, NPL41, CDC48E, CDC48D, F19H22.30
NPL4 family, and VCP-NPL4-UFD1 AAA ATPase complex: UFD1, T9J23.1, CDC48A, NPL41, F19H22.30
SEP domain, and PUB domain: PUX6, F13M7.16, PUX3, PUX2, PUX11
Mixed, incl. Derlin, and Sel1-like repeat: T4C9.30, HRD1B, RAD23C, OS9, PPT1, DER2.1, DER1, HRD3B, PNG1, K18J17.6, HRD3A, HRD1A, C6L9.30, F3N11.2, CDC48C, F16J13.220, CDC48B, DER2.2
Mixed, incl. Derlin, and Sel1 repeat: HRD1B, RAD23C, OS9, PPT1, DER2.1, DER1, HRD3B, PNG1, HRD3A, HRD1A, CDC48C, CDC48B, DER2.2
Derlin, and MRH domain: HRD1B, OS9, DER2.1, DER1, HRD3A
AAA-type ATPase, N-terminal domain, and Class I peroxisomal membrane protein import: F19K23.7, F6I7.70, MVA3.11, MVA3.10, MVA3.9
Mixed, incl. Cysteine-type deubiquitinase activity, and Stage III sporulation protein AA, AAA+ ATPase domain: AT3G59340, F22G5.36, T18K17.17, AT2G14695, T1G11.9, T2N18.8, F4JAE0_ARATH, OTU7, UBP3, JOSL, GLP2A, OTU11, UBP13, UCH3, OTU3, F17A22.21, UBQ10, UBP14, UBP4, OTU9, OTU4, UBP2, UBP9, LRS1, UTR7, UBP8, T16O9.17, MXC17.7, UBP27, UBP12, ARF23, OTU5, F24B22.90, UBP11, UBP26, F26K24.24, UBP19, F15I1.4, F15I1.6, OTU6, UBP10, OTU1-2
Mixed, incl. Ubiquitin specific protease, conserved site, and OTU-like cysteine protease: F22G5.36, T18K17.17, T1G11.9, T2N18.8, F4JAE0_ARATH, OTU7, UBP3, JOSL, GLP2A, UBP13, UCH3, OTU3, UBQ10, UBP14, UBP4, OTU9, UBP2, UBP9, LRS1, UBP8, T16O9.17, MXC17.7, UBP27, UBP12, ARF23, OTU5, F24B22.90, UBP11, UBP26, F26K24.24, UBP19, F15I1.4, F15I1.6, OTU6, UBP10, OTU1-2
Cysteine-type deubiquitinase activity, and Peptidase family C78: F22G5.36, OTU7, JOSL, UBP13, UCH3, OTU3, UBQ10, UBP14, OTU9, UBP2, UBP9, MXC17.7, UBP27, UBP12, OTU5, F24B22.90, UBP11, UBP26, F26K24.24, UBP19, F15I1.4, F15I1.6, OTU6, OTU1-2
Ubiquitin specific protease, conserved site, and Josephin: JOSL, UBP13, UCH3, UBQ10, UBP14, UBP2, UBP27, UBP12, UBP26, F26K24.24, F15I1.4
Ubiquitin-specific protease C-terminal, and Josephin: JOSL, UBP13, UCH3, UBP14, UBP12
OTU-like cysteine protease: OTU7, OTU3, OTU9, OTU5, OTU6, OTU1-2
Mixed, incl. Negative regulation of reciprocal meiotic recombination, and Ubiquitin specific protease, conserved site: T1G11.9, T2N18.8, F4JAE0_ARATH, UBP3, UBP4, LRS1
OTU-like cysteine protease, and Solute carrier family 35 member SLC35F1/F2/F6: AT3G59340, AT2G14695, OTU11, F17A22.21, OTU4
Mixed, incl. Domain of Unknown Function (DUF913), and Ufd1-like, Nn domain: F4C21.30, Dl4016c, F21B23.2, MDC12.23, T9I4.15, T26F17.22, UPL1, ERF010, F12E4_330, F28O16.11
Mixed, incl. Domain of Unknown Function (DUF913), and Ufd1-like, Nn domain: F4C21.30, T9I4.15, T26F17.22, UPL1, F12E4_330
Mixed, incl. Protein sumoylation, and Ulp1 protease family, C-terminal catalytic domain: PIAL1, AT1G68185, AT2G10625, SUMO8, F4JF18_ARATH, PIAL2, MIZ1, YUP8H12.3, F10N7.210, ULP1B, F13D4.5, SAE1B-1, SAE1B-2, UBC9, SUMO1, ULP2A, T31P16.40, ULP1D, SUMO7, SCE1, SIZ1, Q8GS41_ARATH, ULP1A, Q8L5Z0_ARATH, ULP2B, ULP1C, T2E6.19, SAE1A, SUMO5, dl4780c, T7H20_290, ESD4, CCP2, SUMO4, SUMO6, MPI7.8, SUMO3, SUMO2, MUK11.15, T5E8_70, MQL5.17, T17H3.11, T1B9.13, F16J10.10, SAE2, BIG, T17H3.3
Protein sumoylation, and Ulp1 protease family, C-terminal catalytic domain: PIAL1, AT1G68185, AT2G10625, SUMO8, F4JF18_ARATH, PIAL2, MIZ1, YUP8H12.3, F10N7.210, ULP1B, F13D4.5, SAE1B-1, SAE1B-2, UBC9, SUMO1, ULP2A, ULP1D, SUMO7, SCE1, SIZ1, Q8GS41_ARATH, ULP1A, ULP2B, ULP1C, T2E6.19, SAE1A, SUMO5, dl4780c, T7H20_290, ESD4, CCP2, SUMO4, SUMO6, MPI7.8, SUMO3, SUMO2, T5E8_70, MQL5.17, T1B9.13, F16J10.10, SAE2, T17H3.3
Protein sumoylation, and Protein desumoylation: PIAL1, AT2G10625, SUMO8, F4JF18_ARATH, PIAL2, MIZ1, YUP8H12.3, F10N7.210, ULP1B, F13D4.5, SAE1B-1, SAE1B-2, UBC9, SUMO1, ULP2A, ULP1D, SUMO7, SCE1, SIZ1, ULP1A, ULP2B, ULP1C, T2E6.19, SAE1A, SUMO5, dl4780c, ESD4, CCP2, SUMO4, SUMO6, SUMO3, SUMO2, T5E8_70, MQL5.17, F16J10.10, SAE2, T17H3.3
Protein sumoylation, and deSUMOylase activity: PIAL1, AT2G10625, SUMO8, PIAL2, MIZ1, SAE1B-1, UBC9, SUMO1, ULP1D, SUMO7, SCE1, SIZ1, ULP1A, ULP1C, SAE1A, SUMO5, ESD4, SUMO4, SUMO6, SUMO3, SUMO2, T5E8_70, F16J10.10, SAE2
Protein sumoylation, and deSUMOylase activity: PIAL1, PIAL2, SAE1B-1, UBC9, SUMO1, ULP1D, SCE1, SIZ1, ULP1A, ULP1C, SAE1A, SUMO5, ESD4, SUMO4, SUMO3, SUMO2, SAE2
